AGORA2 Alistipes shahii ERR2221103: ROS detoxification
Organism: Alistipes shahii ERR2221103
3 reactions and 6 genes.

reaction | equation | compartment | EC | gene rule | PMID
Superoxide Dismutase | 2 proton + 2 superoxide => Hydrogen peroxide + O2 | cytosol | 1.15.1.1 | ERR2221103.contigs.RAST.CDS.639 or ERR2221103.contigs.RAST.CDS.778 | -
hydrogen peroxide reductase (thioredoxin) | Hydrogen peroxide + Reduced thioredoxin => 2 Water + Oxidized thioredoxin | cytosol | 1.11.1.7 | ERR2221103.contigs.RAST.CDS.2459 or ERR2221103.contigs.RAST.CDS.2848 or ERR2221103.contigs.RAST.CDS.1580 | -
Hydrogen-Peroxide:Hydrogen-Peroxide Oxidoreductase Ec:1.11.1.6 | 2 Hydrogen peroxide => 2 Water + O2 | cytosol | 1.11.1.6 | ERR2221103.contigs.RAST.CDS.1260 | -

Genes: ERR2221103.contigs.RAST.CDS.639, ERR2221103.contigs.RAST.CDS.778, ERR2221103.contigs.RAST.CDS.2459, ERR2221103.contigs.RAST.CDS.2848, ERR2221103.contigs.RAST.CDS.1580, ERR2221103.contigs.RAST.CDS.1260